Organism: Mus musculus (translated from human by orthology)
Evidence: text mining, prediction, high-throughput screens or automatic expansion of pathway diagrams; not curated as such by hand

Text-mined or predicted regulation:
1. Aldh1l1 (Cytosolic 10-formyltetrahydrofolate dehydrogenase) acts on [this gene product] [REACH; PMID 17525747, 18931691, 29234486]
2. Kras (GTPase KRas) acts on [this gene product] [REACH, Sparser; PMID 20354524, 30256986, 31681616]
3. Ppp1r15a (Protein phosphatase 1 regulatory subunit 15A) acts on [this gene product] [REACH, Sparser; PMID 15225883, 23386996, 27156098]
4. Rita1 (RBPJ-interacting and tubulin-associated protein 1) acts on [this gene product] [REACH, Sparser; PMID 22662219, 22935610, 26595461]
5. Runx3 acts on [this gene product] [REACH, Sparser; PMID 20353948, 24709709, 28628382]
6. Tnf (Tumor necrosis factor) acts on [this gene product] [REACH, Sparser; PMID 10747897, 21657258, 22294094]
7. Adh5 (Alcohol dehydrogenase class-3) acts on [this gene product] [Sparser; PMID 18931691, 29234486]
8. Bdkrb1 (B1 bradykinin receptor) acts on [this gene product] [RLIMS-P, Sparser; PMID 15464845, 33202204]
9. Ccnb1 (G2/mitotic-specific cyclin-B1) acts on [this gene product] [REACH; PMID 20808790, 30481564]
10. Gem (GTP-binding protein GEM) acts on [this gene product] [REACH; PMID 27551445, 27713122]
11. Iapp (Islet amyloid polypeptide) acts on [this gene product] [REACH, Sparser; PMID 22227014, 28031409]
12. Nupr1 (Nuclear protein 1) acts on [this gene product] [Sparser; PMID 23717325, 24952595]
13. Prima1 acts on [this gene product] [REACH, RLIMS-P, Sparser; PMID 19921694, 23351152]
14. Prkaa2 (5'-AMP-activated protein kinase catalytic subunit alpha-2) acts on [this gene product] [REACH, RLIMS-P; PMID 23476055, 23589839]
15. Abcc8 acts on [this gene product] [Sparser; PMID 24474649]
16. Adm (Pro-adrenomedullin) acts on [this gene product] [REACH; PMID 29116019]
17. Ager (Advanced glycation end product-specific receptor) acts on [this gene product] [REACH; PMID 19834494]
18. Aggf1 (Angiogenic factor with G patch and FHA domains 1) acts on [this gene product] [REACH; PMID 33069768]
19. Agt acts on [this gene product] [REACH; PMID 24098521]
20. Aifm1 acts on [this gene product] [Sparser; PMID 23386996]
21. Apaf1 (Apoptotic protease-activating factor 1) acts on [this gene product] [REACH; PMID 23028672]
22. Arhgap29 (Rho GTPase-activating protein 29) acts on [this gene product] [REACH; PMID 28131798]
23. Atxn7 acts on [this gene product] [REACH; PMID 29867345]
24. Ca11 (Carbonic anhydrase-related protein 11) acts on [this gene product] [Sparser; PMID 26673821]
25. Casp3 (Caspase-3) acts on [this gene product] [REACH; PMID 23028672]
26. Casp9 (Caspase-9) acts on [this gene product] [REACH; PMID 25942376]
27. Cat (Catalase) acts on [this gene product] [REACH; PMID 18272544]
28. Ccar1 (Cell division cycle and apoptosis regulator protein 1) acts on [this gene product] [Sparser; PMID 26673821]
29. Ccn1 (CCN family member 1) acts on [this gene product] [REACH; PMID 20526329]
30. Chka (Choline kinase alpha) acts on [this gene product] [Sparser; PMID 21748595]
31. Chrna7 (Neuronal acetylcholine receptor subunit alpha-7) acts on [this gene product] [Sparser; PMID 28840063]
32. Cpe (Carboxypeptidase E) acts on [this gene product] [REACH; PMID 34822460]
33. Crp (C-reactive protein) acts on [this gene product] [REACH; PMID 21679689]
34. Cxcl12 (Stromal cell-derived factor 1) acts on [this gene product] [Sparser; PMID 23386996]
35. Cxcr1 (C-X-C chemokine receptor type 1) acts on [this gene product] [REACH; PMID 33161156]
36. Cxcr2 (C-X-C chemokine receptor type 2) acts on [this gene product] [REACH; PMID 33161156]
37. Dap (Death-associated protein 1) acts on [this gene product] [Sparser; PMID 28031409]
38. Dmap1 (DNA methyltransferase 1-associated protein 1) acts on [this gene product] [Sparser; PMID 24559687]
39. Dsp (Desmoplakin) acts on [this gene product] [REACH; PMID 32059469]
40. Dusp16 acts on [this gene product] [REACH; PMID 28902166]
41. Egln2 (Prolyl hydroxylase EGLN2) acts on [this gene product] [REACH; PMID 26290450]
42. Epas1 (Endothelial PAS domain-containing protein 1) acts on [this gene product] [REACH; PMID 21614094]
43. Gak acts on [this gene product] [REACH; PMID 24138026]
44. Gla acts on [this gene product] [REACH; PMID 21917129]
45. Golm1 (Golgi membrane protein 1) acts on [this gene product] [REACH; PMID 33649292]
46. Grk6 acts on [this gene product] [REACH; PMID 20124405]
47. Ifitm1 (Interferon-induced transmembrane protein 1) acts on [this gene product] [REACH; PMID 27559144]
48. Ifitm3 (Interferon-induced transmembrane protein 3) acts on [this gene product] [REACH; PMID 27559144]
49. Ifitm7 acts on [this gene product] [REACH; PMID 27559144]
50. Ifng (Interferon gamma) acts on [this gene product] [BEL-Large-Corpus; PMID 19071156]
51. Igf1 (Insulin-like growth factor 1) acts on [this gene product] [REACH; PMID 23814485]
52. Kgd4 (Alpha-ketoglutarate dehydrogenase component 4) acts on [this gene product] [Sparser; PMID 34071057]
53. Lyst acts on [this gene product] [REACH, Sparser; PMID 12951835]
54. Map2k1 (Dual specificity mitogen-activated protein kinase kinase 1) acts on [this gene product] [REACH, Sparser; PMID 28038466]
55. Map2k2 (Dual specificity mitogen-activated protein kinase kinase 2) acts on [this gene product] [REACH, Sparser; PMID 28038466]
56. Mcat (Malonyl-CoA-acyl carrier protein transacylase, mitochondrial) acts on [this gene product] [REACH; PMID 24553354]
57. Mefv (Pyrin) acts on [this gene product] [REACH; PMID 22514710]
58. Mtx1 acts on [this gene product] [REACH; PMID 21114963]
59. Nox4 (NADPH oxidase 4) acts on [this gene product] [REACH; PMID 29081515]
60. Oxt (Oxytocin-neurophysin 1) acts on [this gene product] [REACH; PMID 28878400]
61. Pak1 acts on [this gene product] [REACH; PMID 22971344]
62. Pclaf (PCNA-associated factor) acts on [this gene product] [REACH; PMID 28410205]
63. Pdcd4 (Programmed cell death protein 4) acts on [this gene product] [REACH; PMID 23536002]
64. Pdcd5 (Programmed cell death protein 5) acts on [this gene product] [REACH; PMID 22914926]
65. Poldip2 (Polymerase delta-interacting protein 2) acts on [this gene product] [REACH; PMID 24797518]
66. Pomc (Pro-opiomelanocortin) acts on [this gene product] [REACH; PMID 28259754]
67. Prkacb (cAMP-dependent protein kinase catalytic subunit beta) acts on [this gene product] [NetworKIN; PMID 17570479]
68. Prkcb (Protein kinase C beta type) acts on [this gene product] [NetworKIN; PMID 17570479]
69. Ptk7 (Inactive tyrosine-protein kinase 7) acts on [this gene product] [REACH; PMID 24618420]
70. Rad50 acts on [this gene product] [REACH; PMID 19409520]
71. Rhoj (Rho-related GTP-binding protein RhoJ) acts on [this gene product] [REACH; PMID 22971344]
72. Rpl26 (Large ribosomal subunit protein uL24) acts on [this gene product] [REACH; PMID 16213212]
73. Rtn3 (Reticulon-3) acts on [this gene product] [Sparser; PMID 33303565]
74. Sall4 (Sal-like protein 4) acts on [this gene product] [REACH; PMID 25733712]
75. Sdhaf2 (Succinate dehydrogenase assembly factor 2, mitochondrial) acts on [this gene product] [REACH; PMID 31588224]
76. Selenow (Selenoprotein W) acts on [this gene product] [Sparser; PMID 22730327]
77. Setdb1 acts on [this gene product] [REACH; PMID 26471002]
78. Sfmbt1 (Scm-like with four MBT domains protein 1) acts on [this gene product] [REACH; PMID 28923379]
79. Slc11a1 (Natural resistance-associated macrophage protein 1) acts on [this gene product] [REACH; PMID 31594538]
80. Slc38a5 (Sodium-coupled neutral amino acid transporter 5) acts on [this gene product] [REACH; PMID 11890931]
81. Slc4a11 (Solute carrier family 4 member 11) acts on [this gene product] [Sparser; PMID 32721020]
82. Spi1 (Transcription factor PU.1) acts on [this gene product] [REACH; PMID 28912174]
83. Ssrp1 (FACT complex subunit SSRP1) acts on [this gene product] [Sparser; PMID 24890041]
84. Supt16 acts on [this gene product] [Sparser; PMID 24890041]
85. Tc2n (Tandem C2 domains nuclear protein) acts on [this gene product] [Sparser; PMID 30254375]
86. Tgm2 (Protein-glutamine gamma-glutamyltransferase 2) acts on [this gene product] [RLIMS-P; PMID 16313886]
87. Timm8a1 (Mitochondrial import inner membrane translocase subunit Tim8 A) acts on [this gene product] [REACH; PMID 11326311]
88. Tiparp (Protein mono-ADP-ribosyltransferase TIPARP) acts on [this gene product] [Sparser; PMID 22015590]
89. Tlr7 (Toll-like receptor 7) acts on [this gene product] [REACH; PMID 26775629]
90. Tlr8 (Toll-like receptor 8) acts on [this gene product] [REACH; PMID 26775629]
91. Vta1 (Vacuolar protein sorting-associated protein VTA1 homolog) acts on [this gene product] [Sparser; PMID 25993660]
92. Wars1 (Tryptophan--tRNA ligase, cytoplasmic) acts on [this gene product] [REACH; PMID 22504299]
93. Xaf1 (XIAP-associated factor 1) acts on [this gene product] [Sparser; PMID 25313037]
94. Xrcc1 (DNA repair protein XRCC1) acts on [this gene product] [Sparser; PMID 16397295]
95. Zyx (Zyxin) acts on [this gene product] [REACH; PMID 21248071]
96. Nkx3-1 (Homeobox protein Nkx-3.1) induces transcription of [this gene product] [ExTRI; PMID 11375890, 11395510, 17202838, 19242108, 22266868]
97. Tp63 (Tumor protein 63) induces transcription of [this gene product] [ExTRI; PMID 11382762, 14576823, 19861536, 20442293, 22117221]
98. Ahr induces transcription of [this gene product] [ExTRI, GEREDB; PMID 11191113, 15111621, 17070097, 20478272]
99. Ctcf (Transcriptional repressor CTCF) induces transcription of [this gene product] [ARACNe-GTEx, ExTRI, GEREDB, PAZAR, DoRothEA confidence D; PMID 12524457, 20101205, 20478995, 24696455]
100. Id1 (DNA-binding protein inhibitor ID-1) induces transcription of [this gene product] [ExTRI, GEREDB; PMID 16557594, 18556654, 19079342]
101. Hivep1 induces transcription of [this gene product] [ARACNe-GTEx, ExTRI, FANTOM4, DoRothEA confidence D; PMID 11818340, 9368052]
102. Hoxa5 (Homeobox protein Hox-A5) induces transcription of [this gene product] [ExTRI, RegNetwork, TRED, DoRothEA confidence D; PMID 10879542, 23864708]
103. Id2 (DNA-binding protein inhibitor ID-2) induces transcription of [this gene product] [ExTRI; PMID 16557594, 18701504]
104. Jdp2 (Jun dimerization protein 2) induces transcription of [this gene product] [ExTRI; PMID 11287607, 25026555]
105. Plagl1 induces transcription of [this gene product] [ExTRI, GEREDB; PMID 11360197, 22001409]
106. Sall2 (Sal-like protein 2) induces transcription of [this gene product] [ExTRI, GEREDB; PMID 15082782, 24040083]
107. Zbtb16 induces transcription of [this gene product] [ExTRI; PMID 24821727, 24821728]
108. Ar (Androgen receptor) induces transcription of [this gene product] [ExTRI; PMID 17202838]
109. Bhlhe40 (Class E basic helix-loop-helix protein 40) induces transcription of [this gene product] [ExTRI; PMID 18556654]
110. Bmal1 (Basic helix-loop-helix ARNT-like protein 1) induces transcription of [this gene product] [GEREDB; PMID 20576619]
111. Casz1 (Zinc finger protein castor homolog 1) induces transcription of [this gene product] [ExTRI; PMID 23035104]
112. E2f2 (Transcription factor E2F2) induces transcription of [this gene product] [GEREDB; PMID 11095619]
113. Foxm1 represses transcription of [this gene product] [GEREDB; PMID 18408007]
114. Foxn1 (Forkhead box protein N1) induces transcription of [this gene product] [ExTRI; PMID 12431761]
115. Foxo3 (Forkhead box protein O3) induces transcription of [this gene product] [ExTRI; PMID 19427386]
116. Gata4 (Transcription factor GATA-4) induces transcription of [this gene product] [ExTRI; PMID 21084315]
117. Gfi1 induces transcription of [this gene product] [ExTRI; PMID 8962093]
118. Gli1 (Transcription activator GLI1) induces transcription of [this gene product] [TFactS, DoRothEA confidence D; PMID 18924150]
119. Hdgf (Hepatoma-derived growth factor) induces transcription of [this gene product] [ExTRI; PMID 22006999]
120. Hic1 (Hypermethylated in cancer 1 protein) induces transcription of [this gene product] [ExTRI; PMID 19486893]
121. Hnf4a (Hepatocyte nuclear factor 4-alpha) induces transcription of [this gene product] [ExTRI; PMID 11818510]
122. Hoxa11 (Homeobox protein Hox-A11) represses transcription of [this gene product] [GEREDB; PMID 19372592]
123. Hr induces transcription of [this gene product] [ExTRI; PMID 11196199]
124. Hsf1 (Heat shock factor protein 1) induces transcription of [this gene product] [ExTRI; PMID 19295133]
125. Id4 (DNA-binding protein inhibitor ID-4) induces transcription of [this gene product] [ExTRI; PMID 24330748]
126. Irf3 (Interferon regulatory factor 3) induces transcription of [this gene product] [ExTRI; PMID 18056437]
127. Irf8 (Interferon regulatory factor 8) represses transcription of [this gene product] [GEREDB; PMID 19648273]
128. Kat5 (Histone acetyltransferase KAT5) induces transcription of [this gene product] [ExTRI; PMID 18499675]
129. Klf2 (Krueppel-like factor 2) induces transcription of [this gene product] [ExTRI; PMID 20947822]
130. Klf6 induces transcription of [this gene product] [GEREDB; PMID 17347668]
131. Lhx2 (LIM/homeobox protein Lhx2) induces transcription of [this gene product] [ExTRI; PMID 23864708]
132. Litaf (Lipopolysaccharide-induced tumor necrosis factor-alpha factor homolog) induces transcription of [this gene product] [ExTRI; PMID 10321740]
133. Mnt (Max-binding protein MNT) induces transcription of [this gene product] [ExTRI; PMID 19086036]
134. Mta1 (Metastasis-associated protein MTA1) induces transcription of [this gene product] [ExTRI; PMID 19837670]
135. Mxd1 induces transcription of [this gene product] [ExTRI; PMID 12876282]
136. Myb induces transcription of [this gene product] [GEREDB; PMID 18945670]
137. Mybl2 (Myb-related protein B) induces transcription of [this gene product] [GEREDB; PMID 18945670]
138. Ncoa1 (Nuclear receptor coactivator 1) induces transcription of [this gene product] [GEREDB; PMID 10551785]
139. Ncoa3 induces transcription of [this gene product] [ExTRI; PMID 23388826]
140. Nfkb2 (Nuclear factor NF-kappa-B p100 subunit) induces transcription of [this gene product] [ExTRI; PMID 20097177]
141. Nfya (Nuclear transcription factor Y subunit alpha) regulates transcription of [this gene product] [PAZAR, DoRothEA confidence D; PMID 12145335]
142. Nr0b2 (Nuclear receptor subfamily 0 group B member 2) induces transcription of [this gene product] [ExTRI; PMID 20185821]
143. Nr1h2 (Oxysterols receptor LXR-beta) induces transcription of [this gene product] [ExTRI; PMID 12173040]
144. Nr1h4 (Bile acid receptor) induces transcription of [this gene product] [ExTRI; PMID 20185821]
145. Nr2e3 (Photoreceptor-specific nuclear receptor) induces transcription of [this gene product] [ExTRI; PMID 22025681]
146. Patz1 (POZ (BTB) and AT hook-containing zinc finger 1) induces transcription of [this gene product] [ExTRI; PMID 24336083]
147. Pax3 induces transcription of [this gene product] [ExTRI; PMID 18053811]
148. Pax7 (Paired box protein Pax-7) induces transcription of [this gene product] [ExTRI; PMID 21447558]
149. Peg3 (Paternally-expressed gene 3 protein) induces transcription of [this gene product] [GEREDB; PMID 19224563]
150. Pitx1 (Pituitary homeobox 1) induces transcription of [this gene product] [ExTRI; PMID 17762884]
151. Pou1f1 (Pituitary-specific positive transcription factor 1) induces transcription of [this gene product] [ExTRI; PMID 22020338]
152. Rbpj (Recombining binding protein suppressor of hairless) represses transcription of [this gene product] [GEREDB; PMID 20446924]
153. Runx1 induces transcription of [this gene product] [ExTRI; PMID 23148227]
154. Skil (Ski-like protein) induces transcription of [this gene product] [ExTRI; PMID 22805162]
155. Smad5 (SMAD family member 5) induces transcription of [this gene product] [GEREDB; PMID 15878335]
156. Snai1 (Zinc finger protein SNAI1) induces transcription of [this gene product] [ExTRI; PMID 19107228]
157. Sp3 (Transcription factor Sp3) regulates transcription of [this gene product] [FANTOM4, DoRothEA confidence D; PMID 12145335]
158. Ssrp1 (FACT complex subunit SSRP1) induces transcription of [this gene product] [ExTRI; PMID 22498492]
159. Tbpl1 (TATA box-binding protein-like 1) induces transcription of [this gene product] [ExTRI; PMID 22511763]
160. Tbx10 (T-box transcription factor TBX10) induces transcription of [this gene product] [ExTRI; PMID 16230375]
161. Tbx15 (T-box transcription factor TBX15) induces transcription of [this gene product] [ExTRI; PMID 8957077]
162. Tbx3 (T-box transcription factor TBX3) represses transcription of [this gene product] [GEREDB; PMID 12032820]
163. Vsx2 (Visual system homeobox 2) induces transcription of [this gene product] [ExTRI; PMID 19124064]
164. Zbtb17 (Zinc finger and BTB domain-containing protein 17) induces transcription of [this gene product] [ExTRI; PMID 19901969]
165. Zfp395 induces transcription of [this gene product] [ExTRI; PMID 11169742]
166. Znf148 (Zinc finger protein 148) induces transcription of [this gene product] [ExTRI; PMID 22214764]
167. Transcription factors without a cited paper, each regulates transcription of [this gene product]: Cebpa, E2f4, Wt1 [RegNetwork, TRED, DoRothEA confidence D]; Ep300, Znf263 [ENCODE-proximal]; Tfap2c [PAZAR, DoRothEA confidence D]
168. Phosphorylation at Ser7 by Aldh1l1 [REACH; PMID 17525747, 18931691, 29234486]; Adh5 [Sparser; PMID 18931691, 29234486]; Atm [Sparser; PMID 15279774]; [this gene product] [REACH; PMID 27428957]
169. Phosphorylation at Ser9 by Aldh1l1 [REACH; PMID 17525747, 18931691, 29234486]; Adh5 [Sparser; PMID 18931691, 29234486]; [this gene product] [REACH; PMID 27428957]; Oxt [REACH; PMID 28878400]; Tgfb1 [REACH, Sparser; PMID 24613410]; Pdcd5 [REACH; PMID 22914926]
170. Phosphorylation at Ser12 by Oxt [REACH; PMID 28878400]; Tgfb1 [REACH, Sparser; PMID 24613410]; Pdcd5 [REACH; PMID 22914926]
171. Phosphorylation at Ser18 by [this gene product] [REACH, Sparser; PMID 14757188, 16151020, 16426974, 17932621, 19166313, 21303982, 21315088, 25697906, 26290450, 26832796, 26965143, 27031960, 27199919, 27663420, 28842590, 30158672, 30177839, 31594538, 33411764, 33431809, 33547416]; Socs1 [REACH, Sparser; PMID 20622265, 26811119, 26841929, 29081404]; Mtor [REACH, RLIMS-P, Sparser; PMID 11602639, 14993250, 15214962, 26247731]; Mdm2 [BEL-Large-Corpus, REACH; PMID 17371838, 27888811, 33505918]; Runx3 [REACH, Sparser; PMID 20353948, 24709709, 28628382]; Ppp1r15a [REACH, Sparser; PMID 15225883, 23386996, 27156098]; Gem [REACH; PMID 27551445, 27713122]; Tnf [REACH; PMID 21657258, 22294094]; Rock1 [REACH, RLIMS-P, Sparser; PMID 28131915, 33297931]; Cdkn1a [REACH, RLIMS-P; PMID 11965244, 12767922]; Prima1 [REACH, RLIMS-P, Sparser; PMID 19921694, 23351152]; Cdk7 [REACH; PMID 20543986]; Plk3 [RLIMS-P; PMID 16581545]; Dusp26 [REACH, Sparser; PMID 23996700]; Cdk2 [Sparser; PMID 31804459]; Csnk1a1 [Sparser; PMID 29793495]; Gsk3b [REACH; PMID 28569794]; Bdkrb1 [Sparser; PMID 33202204]; Mcat [REACH; PMID 24553354]; Slc11a1 [REACH; PMID 31594538]; Sik1 [NCI-PID; PMID 19622832]; Ifng [BEL-Large-Corpus; PMID 19071156]; Adm [REACH; PMID 29116019]; Ar [REACH; PMID 29383186]; Mtx1 [REACH; PMID 21114963]; Cat [REACH; PMID 18272544]; Ube4b [REACH; PMID 26673821]; E2f1 [REACH; PMID 12902982]; Myc [REACH; PMID 12902982]; Lyst [REACH, Sparser; PMID 12951835]; Epas1 [REACH; PMID 21614094]; Mycn [REACH; PMID 26068589]; Atxn7 [REACH; PMID 29867345]; Tgfb1 [REACH, Sparser; PMID 24613410]; Timm8a1 [REACH; PMID 11326311]; Gla [REACH; PMID 21917129]; Sall4 [REACH; PMID 25733712]; Ptk7 [REACH; PMID 24618420]; Spi1 [REACH; PMID 28912174]; Arhgap29 [REACH; PMID 28131798]; Nfyb [REACH; PMID 18187512]; Dusp16 [REACH; PMID 28902166]; Wars1 [REACH; PMID 22504299]; Casp3 [REACH; PMID 23028672]; Apaf1 [REACH; PMID 23028672]; Slc38a5 [REACH; PMID 11890931]; Tlr7 [REACH; PMID 26775629]; Tlr8 [REACH; PMID 26775629]; Pomc [REACH; PMID 28259754]; Rad50 [REACH; PMID 19409520]; Rpl26 [REACH; PMID 16213212]; Crp [REACH; PMID 21679689]; Sfmbt1 [REACH; PMID 28923379]; Casp9 [REACH; PMID 25942376]; Cdc25c [REACH; PMID 32226725]; Cxcr2 [REACH; PMID 33161156]; Cxcr1 [REACH; PMID 33161156]; Smg7 [REACH; PMID 31511540]; Aggf1 [REACH; PMID 33069768]; Dsp [REACH; PMID 32059469]; Egln2 [REACH; PMID 26290450]; Mefv [REACH; PMID 22514710]; Hdac2 [REACH; PMID 30868056]; Vhl [REACH; PMID 23843721]; Gak [REACH; PMID 24138026]; Setdb1 [REACH; PMID 26471002]; Tgm2 [RLIMS-P; PMID 16313886]; Plk1 [RLIMS-P; PMID 23948487]; Abcc8 [Sparser; PMID 24474649]; Vta1 [Sparser; PMID 25993660]; Rita1 [Sparser; PMID 26595461]; Chka [Sparser; PMID 21748595]; Xrcc1 [Sparser; PMID 16397295]; Tc2n [Sparser; PMID 30254375]; Blm [Sparser; PMID 33312337]; Slc4a11 [Sparser; PMID 32721020]; Kras [Sparser; PMID 31681616]; Kgd4 [Sparser; PMID 34071057]; Dmap1 [Sparser; PMID 24559687]
172. Phosphorylation at Thr21 by Atm [REACH; PMID 15279786, 19649319]; Bdkrb1 [RLIMS-P, Sparser; PMID 15464845, 33202204]; [this gene product] [REACH; PMID 22112863]; Ube2k [REACH; PMID 26412148]
173. Phosphorylation at Ser23 by [this gene product] [REACH, Sparser; PMID 21624367, 24982848, 26882840, 31594538]; Pin1rt1 [REACH, Sparser; PMID 24982848, 30534074]; Pin1 [REACH, Sparser; PMID 24982848, 30534074]; Mdm2 [REACH; PMID 22649771]; Iapp [REACH, Sparser; PMID 28031409]; Map2k2 [REACH, Sparser; PMID 28038466]; Map2k1 [REACH, Sparser; PMID 28038466]; Oxt [REACH; PMID 28878400]; Ccn1 [REACH; PMID 20526329]; Chuk [REACH; PMID 23343355]; Mcat [REACH; PMID 24553354]; Poldip2 [REACH; PMID 24797518]; Slc11a1 [REACH; PMID 31594538]; Pak1 [REACH; PMID 22971344]; Rhoj [REACH; PMID 22971344]; Cds1 [RLIMS-P; PMID 10673500]; Ccar1 [Sparser; PMID 26673821]; Rffl [Sparser; PMID 26673821]; Ca11 [Sparser; PMID 26673821]; Dap [Sparser; PMID 28031409]
174. Phosphorylation at Ser37 by Mapk8 [REACH, Sparser; PMID 8995526, 9393873]; [this gene product] [REACH, Sparser; PMID 20354524, 22112863]; Kras [REACH, Sparser; PMID 20354524, 30256986]; Mapk9 [Sparser; PMID 9393873]; Jun [REACH; PMID 8995526]; Ppm1d [REACH; PMID 23666059]; Bub1 [Sparser; PMID 22852086]
175. Phosphorylation at Ser152 by Cops5 [REACH, Sparser; PMID 28539160, 34822460]; Cpe [REACH; PMID 34822460]; Jun [REACH; PMID 34822460]
176. Phosphorylation at Ser310 by Chek2 [RLIMS-P; PMID 18725978]; Aurka [Sparser]
177. Phosphorylation at Ser312 by Mapk14 [NCI-PID; PMID 10581258, 11078726, 11283254]; Mapk8 [NCI-PID; PMID 10581258, 11078726, 11283254]; Mapk9 [NCI-PID; PMID 10581258, 11078726, 11283254]; Gsk3b [NCI-PID, REACH, RLIMS-P; PMID 14744935, 21929745]; Ccnb1 [REACH; PMID 20808790, 30481564]; [this gene product] [REACH, Sparser; PMID 30266789, 30481564]; Golm1 [REACH; PMID 33649292]; Sdhaf2 [REACH; PMID 31588224]; Tiparp [Sparser; PMID 22015590]; Cdk7 [PhosphoNetworks]
178. Phosphorylation at Ser363 by Ikbkb [REACH, RLIMS-P, Sparser; PMID 19196987, 22017429, 22435559, 22953243, 31632280]
179. Phosphorylation at Ser373 by [this gene product] [REACH; PMID 23840442]; Prkcb [KEA; PMID 17570479]
180. Phosphorylation at Ser375 by Ccna2 [RLIMS-P; PMID 14640983]; Prkcb [KEA; PMID 17570479]
181. Phosphorylation at Ser389 by [this gene product] [REACH, Sparser; PMID 20354524, 2052362, 29033320]; Mapk11 [NCI-PID; PMID 10212189, 10747897]; Pink1 [REACH, RLIMS-P, Sparser; PMID 29033320, 31225443]; Atm [REACH, RLIMS-P, Sparser; PMID 23533526]; Cdk1 [REACH, Sparser; PMID 12767922]; Iapp [REACH; PMID 22227014]; Ube4b [REACH; PMID 26673821]; Tnf [Sparser; PMID 10747897]; Slc38a5 [REACH; PMID 11890931]; Kras [REACH, Sparser; PMID 20354524]; Agt [REACH; PMID 24098521]; Rps6kb1 [REACH, RLIMS-P, Sparser; PMID 25429619]; Pten [REACH; PMID 29033320]; Brd7 [REACH; PMID 32863216]; Ikbkb [REACH, Sparser; PMID 30478303]; Ager [REACH; PMID 19834494]; Ssrp1 [Sparser; PMID 24890041]; Supt16 [Sparser; PMID 24890041]; Rtn3 [Sparser; PMID 33303565]

Target: Tp53
Identifier: P02340
Protein name: Cellular tumor antigen p53